A KEGG organism pathway
Organism: Corynebacterium endometrii (Prokaryotes > Bacteria > Actinomycetota > Corynebacterium)
The steps and any description are KEGG's general ones. This genome's genes are matched to them by orthology.

Reactions:
- OPC8-CoA => trans-2-Enoyl-OPC8-CoA. OPC8-CoA + FAD <=> trans-2-Enoyl-OPC8-CoA + FADH2 (R07888, EC 1.3.3.6). Catalysed by acyl-CoA oxidase: acrC (CENDO_03170).
- OPC6-CoA => trans-2-Enoyl-OPC6-CoA. OPC6-CoA + FAD <=> trans-2-Enoyl-OPC6-CoA + FADH2 (R07892, EC 1.3.3.6). Catalysed by acyl-CoA oxidase: acrC.
- OPC4-CoA => trans-2-Enoyl-OPC4-CoA. OPC4-CoA + FAD <=> trans-2-Enoyl-OPC4-CoA + FADH2 (R07896, EC 1.3.3.6). Catalysed by acyl-CoA oxidase: acrC.

Name of this pathway: alpha-Linolenic acid metabolism - Corynebacterium endometrii
KEGG pathway cee00592
Class: Metabolism > Lipid metabolism
